Organism: Manihot esculenta
Source: MapMan bin assignment (MapMan store resource 540)

Genes assigned to this bin (1):
- LOC110628964 (ylmG homolog protein 1-2, chloroplastic)

MapMan bin: Cell division > plastid division > plastid separation > plastid-nucleoid partitioning factor (YLMG1)
Identifier: 13.5.4.3
Parent bin: Cell division > plastid division > plastid separation
